Pathway: alpha-Linolenic acid metabolism - Brevibacillus choshinensis
KEGG pathway bchs00592
Organism: Brevibacillus choshinensis (Prokaryotes > Bacteria > Bacilli > Brevibacillus)
The steps and any description are KEGG's general ones. This genome's genes are matched to them by orthology.
Only part of this genome's gene assignments is listed here.
Class: Metabolism > Lipid metabolism

Reactions
* 3-Oxo-OPC8-CoA => OPC6-CoA. OPC6-CoA + Acetyl-CoA <=> CoA + 3-Oxo-OPC8-CoA (R07891, EC 2.3.1.16). Catalysed by acetyl-CoA acyltransferase: JNE38_13470, JNE38_26625.
* 3-Oxo-OPC6-CoA => OPC4-CoA. OPC4-CoA + Acetyl-CoA <=> CoA + 3-Oxo-OPC6-CoA (R07895, EC 2.3.1.16). Catalysed by acetyl-CoA acyltransferase: JNE38_13470, JNE38_26625.
* 3-Oxo-OPC4-CoA => (+)-7-Isojasmonic acid CoA. (+)-7-Isojasmonic acid CoA + Acetyl-CoA <=> CoA + 3-Oxo-OPC4-CoA (R07899, EC 2.3.1.16). Catalysed by acetyl-CoA acyltransferase: JNE38_13470, JNE38_26625.
